Tryptophan metabolism - Devosia sp. H5989
KEGG pathway deq00380
Organism: Devosia sp. H5989 (Prokaryotes > Bacteria > Alphaproteobacteria > Devosia)
Projected from a reference pathway through KEGG orthologs, so not all of it need apply to this organism.
Class: Metabolism > Amino acid metabolism

## Reactions
- 3-Hydroxy-L-kynurenine => 3-Hydroxyanthranilate. 3-Hydroxy-L-kynurenine + H2O <=> 3-Hydroxyanthranilate + L-Alanine (R02668, EC 3.7.1.3). Catalysed by kynureninase: XM25_13550.
- 2-Amino-3-carboxymuconate semialdehyde => 2-Aminomuconate semialdehyde. 2-Amino-3-carboxymuconate semialdehyde <=> 2-Aminomuconate semialdehyde + CO2 (R04323, EC 4.1.1.45). Catalysed by aminocarboxymuconate-semialdehyde decarboxylase: XM25_13323.
- 5-Hydroxy-L-tryptophan => Serotonin. 5-Hydroxy-L-tryptophan <=> Serotonin + CO2 (R02701, EC 4.1.1.28). Catalysed by aromatic-L-amino-acid/L-tryptophan decarboxylase: XM25_03645.
- L-Tryptophan => Tryptamine. L-Tryptophan <=> Tryptamine + CO2 (R00685, EC 4.1.1.105, 4.1.1.28). Catalysed by aromatic-L-amino-acid/L-tryptophan decarboxylase: XM25_03645.
- 3-Hydroxyanthranilate => Cinnavalininate. 2 3-Hydroxyanthranilate + 4 Oxygen <=> Cinnavalininate + 2 Superoxide + 2 Hydrogen peroxide + 2 H+ (R02670, EC 1.11.1.6). Catalysed by catalase: XM25_11265.
- Indole-3-acetaldehyde => Indole-3-acetate. Indole-3-acetaldehyde + NAD+ + H2O <=> Indole-3-acetate + NADH + H+ (R02678, EC 1.2.1.3). Catalysed by aldehyde dehydrogenase (NAD+): XM25_19245, XM25_22185.
- 3-Indoleacetonitrile => Indole-3-acetate. 3-Indoleacetonitrile + 2 H2O <=> Indole-3-acetate + Ammonia (R03093, EC 3.5.5.1). Catalysed by nitrilase: XM25_21595.
- L-Formylkynurenine => Formylanthranilate. L-Formylkynurenine + H2O <=> Formylanthranilate + L-Alanine (R03936, EC 3.7.1.3). Catalysed by kynureninase: XM25_13550.
- L-Kynurenine => Anthranilate. L-Kynurenine + H2O <=> Anthranilate + L-Alanine (R00987, EC 3.7.1.3). Catalysed by kynureninase: XM25_13550.
- 2-Oxoadipate => Glutaryl-CoA. 2-Oxoadipate + CoA + NAD+ <=> Glutaryl-CoA + CO2 + NADH + H+ (R01933, EC 1.2.1.-). Catalysed by dihydrolipoyl dehydrogenase: XM25_17270, XM25_06725; 2-oxoglutarate dehydrogenase E2 component (dihydrolipoamide succinyltransferase): XM25_17285.
- Crotonoyl-CoA => (S)-3-Hydroxybutanoyl-CoA. (S)-3-Hydroxybutanoyl-CoA <=> Crotonoyl-CoA + H2O (R03026, EC 4.2.1.17). Catalysed by 3-hydroxyacyl-CoA dehydrogenase / enoyl-CoA hydratase / 3-hydroxybutyryl-CoA epimerase: XM25_14550.
- (S)-3-Hydroxybutanoyl-CoA => Acetoacetyl-CoA. (S)-3-Hydroxybutanoyl-CoA + NAD+ <=> Acetoacetyl-CoA + NADH + H+ (R01975, EC 1.1.1.35). Catalysed by 3-hydroxyacyl-CoA dehydrogenase / enoyl-CoA hydratase / 3-hydroxybutyryl-CoA epimerase: XM25_14550.
- Acetoacetyl-CoA => Acetyl-CoA. 2 Acetyl-CoA <=> CoA + Acetoacetyl-CoA (R00238, EC 2.3.1.9). Catalysed by acetyl-CoA C-acetyltransferase: XM25_14545, XM25_08380.
- 5-Hydroxykynurenine => 5-Hydroxykynurenamine. 5-Hydroxykynurenamine + CO2 <=> 5-Hydroxykynurenine (R04909, EC 4.1.1.28). Catalysed by aromatic-L-amino-acid/L-tryptophan decarboxylase: XM25_03645.
- 5-Hydroxyindoleacetaldehyde => 5-Hydroxyindoleacetate. 5-Hydroxyindoleacetaldehyde + NAD+ + H2O <=> 5-Hydroxyindoleacetate + H+ + NADH (R04903, EC 1.2.1.3). Catalysed by aldehyde dehydrogenase (NAD+): XM25_19245, XM25_22185.

## Compounds on the reference map, across all species
Acetyl-CoA; L-Tryptophan; Anthranilate; 2-Oxoadipate; L-Kynurenine; Indolepyruvate; Acetoacetyl-CoA; Tryptamine; Indole; Glutaryl-CoA; 3-Hydroxyanthranilate; Indole-3-acetaldehyde; 5-Hydroxy-L-tryptophan; Serotonin; Crotonoyl-CoA; Indole-3-acetate; Indole-3-ethanol; N-Acetylserotonin; 7,8-Dihydroxykynurenate; (S)-3-Hydroxybutanoyl-CoA; 7,8-Dihydro-7,8-dihydroxykynurenate; 4-(2-Aminophenyl)-2,4-dioxobutanoate; Melatonin; 4-Hydroxy-2-quinolinecarboxylic acid; 2-Aminophenol; 2-Aminophenoxazin-3-one; N-Acetylisatin; 2-Aminomuconate; N-Acetylindoxyl; Xanthurenic acid; (Indol-3-yl)acetamide; L-Formylkynurenine; 2,3-Dihydroxyindole; Indole-3-acetaldehyde oxime; 3-Indoleacetonitrile; 3-Hydroxy-L-kynurenine; (Indol-3-yl)glycolaldehyde; gamma-Oxalocrotonate; 2-Formylaminobenzaldehyde; Quinolinate; 2-Aminomuconate semialdehyde; 2-Amino-3-carboxymuconate semialdehyde; 5-Hydroxyindoleacetaldehyde; 5-Hydroxyindoleacetate; 3-Hydroxykynurenamine; 4,8-Dihydroxyquinoline; 5-Hydroxykynurenamine; 4,6-Dihydroxyquinoline; Cinnavalininate; 5-(3'-Carboxy-3'-oxopropenyl)-4,6-dihydroxypicolinate; Formyl-N-acetyl-5-methoxykynurenamine; 6-Hydroxymelatonin; 3-Methylindolepyruvate; 4-(2-Amino-3-hydroxyphenyl)-2,4-dioxobutanoate; 5-Hydroxyindolepyruvate; Formyl-5-hydroxykynurenamine; 5-Hydroxy-N-formylkynurenine; 5-Hydroxykynurenine; 4-(2-Amino-5-hydroxyphenyl)-2,4-dioxobutanoate; Formylanthranilate; 5-(2'-Formylethyl)-4,6-dihydroxypicolinate; 5-(2'-Carboxyethyl)-4,6-dihydroxypicolinate; 5-(3'-Carboxy-3'-oxopropyl)-4,6-dihydroxypicolinate; Indoxyl; 5-Methoxytryptamine; 5-Methoxyindoleacetate; 6-Hydroxykynurenate; 8-Methoxykynurenate; 3-Methoxyanthranilate; 5-Hydroxyindoleacetylglycine; 3-Methyldioxyindole; 2-Formaminobenzoylacetate; Glucobrassicin; N-Methylserotonin; N-Methyltryptamine; Skatole; Picolinic acid; Indolylmethylthiohydroximate; Indolylmethyl-desulfoglucosinolate; S-(Indolylmethylthiohydroximoyl)-L-cysteine; N-Hydroxyl-tryptamine; (R)-(Indol-3-yl)lactate; 2-Oxoindole-3-acetate

## Related pathways
- Glycolysis / Gluconeogenesis; Benzoate degradation; Phenylalanine, tyrosine and tryptophan biosynthesis; Aminobenzoate degradation; Nicotinate and nicotinamide metabolism
